# Carbapenem biosynthesis - Deinococcus geothermalis
KEGG pathway dge00332
Organism: Deinococcus geothermalis (Prokaryotes > Bacteria > Deinococcota > Deinococcus)
The steps and any description are KEGG's general ones. This genome's genes are matched to them by orthology.
Class: Metabolism > Biosynthesis of other secondary metabolites

Reactions:
* L-Glutamate => L-Glutamyl 5-phosphate. ATP + L-Glutamate <=> ADP + L-Glutamyl 5-phosphate (R00239, EC 2.7.2.11). Catalysed by glutamate 5-kinase: Dgeo_0992.
* L-Glutamyl 5-phosphate => L-Glutamate 5-semialdehyde. L-Glutamate 5-semialdehyde + Orthophosphate + NADP+ <=> L-Glutamyl 5-phosphate + NADPH + H+ (R03313, EC 1.2.1.41). Catalysed by glutamate-5-semialdehyde dehydrogenase: Dgeo_0993.
